Organism: Lodderomyces metapsilosis. Proteins placed by automatic annotation (unreviewed entries).

Member: 2-methoxy-6-polyprenyl-1,4-benzoquinol methylase (EC 2.1.1.201). Genes: COQ5 (I9W82_005032, A0A8H7ZBE1)
  a 2-methoxy-6-(all-trans-polyprenyl)benzene-1,4-diol + S-adenosyl-L-methionine = a 5-methoxy-2-methyl-3-(all-trans-polyprenyl)benzene-1,4-diol + S-adenosyl-L-homocysteine + H(+) [RHEA:28286]
Member: 3-demethylubiquinol 3-O-methyltransferase (EC 2.1.1.64); polyprenyldihydroxybenzoate methyltransferase (EC 2.1.1.114). Genes: COQ3 (I9W82_001657, A0A8H7ZJ66)
  a 3-demethylubiquinol + S-adenosyl-L-methionine = a ubiquinol + S-adenosyl-L-homocysteine + H(+) [RHEA:44380]
  a 3-demethylubiquinone + S-adenosyl-L-methionine = a ubiquinone + S-adenosyl-L-homocysteine [RHEA:81215]
  a 3,4-dihydroxy-5-(all-trans-polyprenyl)benzoate + S-adenosyl-L-methionine = a 4-hydroxy-3-methoxy-5-(all-trans-polyprenyl)benzoate + S-adenosyl-L-homocysteine + H(+) [RHEA:44452]
Member: 4-hydroxybenzoate polyprenyltransferase (EC 2.5.1.39). Genes: COQ2 (I9W82_002773, A0A8H8DD14)
  an all-trans-polyprenyl diphosphate + 4-hydroxybenzoate = a 4-hydroxy-3-(all-trans-polyprenyl)benzoate + diphosphate [RHEA:44504]
Member: 3-demethoxyubiquinol 3-hydroxylase (EC 1.14.99.60). Genes: COQ7 (I9W82_004094, A0A8H8DC92)
  a 5-methoxy-2-methyl-3-(all-trans-polyprenyl)benzene-1,4-diol + AH2 + O2 = a 3-demethylubiquinol + A + H2O [RHEA:50908]
Member: 4-hydroxy-3-methoxy-5-polyprenylbenzoate decarboxylase (EC 4.1.1.130). Genes: COQ4 (I9W82_001074, A0A8H7ZLK5)
  a 4-hydroxy-3-methoxy-5-(all-trans-polyprenyl)benzoate + H(+) = a 2-methoxy-6-(all-trans-polyprenyl)phenol + CO2 [RHEA:81179]
Member: 2-methoxy-6-polyprenylphenol 4-hydroxylase (EC 1.14.15.46); 4-hydroxy-3-polyprenylbenzoate 5-hydroxylase (EC 1.14.15.45). Genes: COQ6 (I9W82_001100, A0A8H7ZH80)
  a 2-methoxy-6-(all-trans-polyprenyl)phenol + 2 reduced [2Fe-2S]-[ferredoxin] + O2 + 2 H(+) = a 2-methoxy-6-(all-trans-polyprenyl)benzene-1,4-diol + 2 oxidized [2Fe-2S]-[ferredoxin] + H2O [RHEA:81183]
  a 4-hydroxy-3-(all-trans-polyprenyl)benzoate + 2 reduced [2Fe-2S]-[ferredoxin] + O2 + 2 H(+) = a 3,4-dihydroxy-5-(all-trans-polyprenyl)benzoate + 2 oxidized [2Fe-2S]-[ferredoxin] + H2O [RHEA:81195]
Other members. Genes: I9W82_002711 (A0A8H8DDE5)

Pathway: ubiquinone biosynthesis (cofactor biosynthesis) in Lodderomyces metapsilosis.
